Calcineurin activates NFAT

Organism: Sus scrofa
Source: Reactome R-SSC-2025928

Inferred computationally, by protein orthology, from the curated human pathway; names of forms and residue numbers follow that pathway's proteins.

References, PMID: 16951543, 17572487

Parent pathway: Downstream signaling events of B Cell Receptor (BCR)

Steps:

Step 1. FKBP1A binds tacrolimus
Reaction: FK506 + FKBP1A => FKBP1A:tacrolimus
Compartment: cytosol
Where:
  FK506 = tacrolimus [Guide to Pharmacology:6784]
  FKBP1A:tacrolimus = complex of FK506, FKBP1A
References, PMID: 2445721, 1715244, 30294901

Participating genes (1): FKBP1A